DTDP-L-rhamnose biosynthesis in Cytobacillus dafuensis

Class: Carbohydrate biosynthesis. Proteins placed by automatic annotation (unreviewed entries).

Other members. Genes: FSZ17_05935 (A0A5B8Z1G7)
